Oxidative phosphorylation in Paraburkholderia sediminicola

Class: Energy metabolism. Proteins placed by automatic annotation (unreviewed entries).

Member: cytochrome-c oxidase (EC 7.1.1.9). Genes: ctaD (LMG24238_03996, A0A6J5BIF3)
  4 Fe(II)-[cytochrome c] + O2 + 8 H(+)(in) = 4 Fe(III)-[cytochrome c] + 2 H2O + 4 H(+)(out) [RHEA:11436]
